Organism: Acer truncatum
Source: MapMan bin assignment (PLAZA 5.0)

Genes assigned to this bin (2):
- Atru.chr9.1714
- Atru.chr9.1680

MapMan bin: Vesicle trafficking > endocytic trafficking > Retromer-mediated protein recycling > Retromer complex > component VPS26c
Identifier: 22.4.2.1.4
Parent bin: Vesicle trafficking > endocytic trafficking > Retromer-mediated protein recycling > Retromer complex
